Organism: Mobiluncus holmesii ATCC 35242. Proteins placed by automatic annotation (unreviewed entries).

Sub-pathway: 2-oxobutanoate from pyruvate
Step 1 of 3: (R)-citramalate synthase (EC 2.3.3.21). Genes: HMPREF0576_0898 (E6M3R5)
  pyruvate + acetyl-CoA + H2O = (3R)-citramalate + CoA + H(+) [RHEA:19045]

Sub-pathway: L-isoleucine from 2-oxobutanoate
Step 1 of 4: acetolactate synthase (EC 2.2.1.6). Genes: ilvN (HMPREF0576_0906, E6M3S3), ilvB (HMPREF0576_0907, E6M3S4)
  2 pyruvate + H(+) = (2S)-2-acetolactate + CO2 [RHEA:25249]
Step 2 of 4: ketol-acid reductoisomerase (NADP(+)) (EC 1.1.1.86); ketol-acid reductoisomerase [NAD(P)(+)] (EC 1.1.1.383). Genes: ilvC (HMPREF0576_0905, E6M3S2)
  (2R)-2,3-dihydroxy-3-methylbutanoate + NADP(+) = (2S)-2-acetolactate + NADPH + H(+) [RHEA:22068]
  (2R,3R)-2,3-dihydroxy-3-methylpentanoate + NADP(+) = (S)-2-ethyl-2-hydroxy-3-oxobutanoate + NADPH + H(+) [RHEA:13493]
Step 3 of 4: dihydroxy-acid dehydratase (EC 4.2.1.9). Genes: ilvD (HMPREF0576_1108, E6M4C6)
  (2R)-2,3-dihydroxy-3-methylbutanoate = 3-methyl-2-oxobutanoate + H2O [RHEA:24809]
  (2R,3R)-2,3-dihydroxy-3-methylpentanoate = (S)-3-methyl-2-oxopentanoate + H2O [RHEA:27694]
Step 4 of 4: branched-chain-amino-acid transaminase (EC 2.6.1.42). Genes: ilvE (HMPREF0576_0902, E6M3R9)
  L-isoleucine + 2-oxoglutarate = (S)-3-methyl-2-oxopentanoate + L-glutamate [RHEA:24801]
  L-valine + 2-oxoglutarate = 3-methyl-2-oxobutanoate + L-glutamate [RHEA:24813]
  L-leucine + 2-oxoglutarate = 4-methyl-2-oxopentanoate + L-glutamate [RHEA:18321]

Pathway: L-isoleucine biosynthesis (amino-acid biosynthesis) in Mobiluncus holmesii ATCC 35242.
